# Pentose phosphate pathway - Mycoavidus sp. B2-EB
KEGG pathway myco00030
Organism: Mycoavidus sp. B2-EB (Prokaryotes > Bacteria > Betaproteobacteria > Mycoavidus)
Derived from the reference map by orthology, which does not show that the pathway is active here.
Class: Metabolism > Carbohydrate metabolism

The pentose phosphate pathway is a process of glucose turnover that produces NADPH as reducing equivalents and pentoses as essential parts of nucleotides. There are two different phases in the pathway. One is irreversible oxidative phase in which glucose-6P is converted to ribulose-5P by oxidative decarboxylation, and NADPH is generated. The other is reversible non-oxidative phase in which phosphorylated sugars are interconverted to generate xylulose-5P, ribulose-5P, and ribose-5P. Phosphoribosyl pyrophosphate (PRPP) formed from ribose-5P is an activated compound used in the biosynthesis of histidine and purine/pyrimidine nucleotides. This pathway map also shows the Entner-Doudoroff pathway where 6-P-gluconate is dehydrated and then cleaved into pyruvate and glyceraldehyde-3P.

Pentose phosphate pathway, non-oxidative phase, fructose-6P => ribose-5P (module M00007, complete in this genome)
Step 1: D-Fructose 6-phosphate + D-Glyceraldehyde 3-phosphate <=> D-Erythrose 4-phosphate + D-Xylulose 5-phosphate (R01067, EC 2.2.1.1). Catalysed by transketolase: tkt (MPB2EB_1392).
Step 2: D-Erythrose 4-phosphate + D-Fructose 6-phosphate <=> Sedoheptulose 7-phosphate + D-Glyceraldehyde 3-phosphate. Sedoheptulose 7-phosphate + D-Glyceraldehyde 3-phosphate <=> D-Erythrose 4-phosphate + D-Fructose 6-phosphate (R08575, EC 2.2.1.2). Catalysed by transaldolase: tal_1 (MPB2EB_0418), tal_2 (MPB2EB_0946).
Step 3: Sedoheptulose 7-phosphate + D-Glyceraldehyde 3-phosphate <=> D-Ribose 5-phosphate + D-Xylulose 5-phosphate (R01641, EC 2.2.1.1). Catalysed by transketolase: tkt.
Step 4: D-Xylulose 5-phosphate <=> D-Ribulose 5-phosphate. D-Ribulose 5-phosphate <=> D-Xylulose 5-phosphate (R01529, EC 5.1.3.1). Catalysed by ribulose-phosphate 3-epimerase: MPB2EB_0322.
Step 5: D-Ribulose 5-phosphate <=> D-Ribose 5-phosphate. D-Ribose 5-phosphate <=> D-Ribulose 5-phosphate (R01056, EC 5.3.1.6). Catalysed by ribose 5-phosphate isomerase A: rpiA (MPB2EB_1100).

Pentose phosphate pathway (Pentose phosphate cycle) (module M00004, partly present)
Step 1: beta-D-Glucose 6-phosphate => D-Glucono-1,5-lactone 6-phosphate. Reaction R02736 or R10907. No gene is listed for this step.
Step 2: D-Glucono-1,5-lactone 6-phosphate => 6-Phospho-D-gluconate. Reaction R02035. No gene is listed for this step.
Step 3: 6-Phospho-D-gluconate => D-Ribulose 5-phosphate. Reaction R01528 or R10221. No gene is listed for this step.
Step 4: D-Ribulose 5-phosphate <=> D-Xylulose 5-phosphate. Reaction R01529 (MPB2EB_0322), as in step 4 of module M00007.
Step 5: From the product of step 3: D-Ribulose 5-phosphate <=> D-Ribose 5-phosphate. Reaction R01056 (rpiA), as in step 5 of module M00007.
Step 6: D-Ribose 5-phosphate + D-Xylulose 5-phosphate <=> Sedoheptulose 7-phosphate + D-Glyceraldehyde 3-phosphate. Reaction R01641 (tkt), as in step 3 of module M00007.
Step 7: Sedoheptulose 7-phosphate + D-Glyceraldehyde 3-phosphate <=> D-Erythrose 4-phosphate + D-Fructose 6-phosphate. Reaction R08575 (tal_1, tal_2), as in step 2 of module M00007.
Step 8: D-Erythrose 4-phosphate + D-Xylulose 5-phosphate <=> D-Fructose 6-phosphate + D-Glyceraldehyde 3-phosphate. Reaction R01067 (tkt), as in step 1 of module M00007.
Step 9: D-Fructose 6-phosphate <=> alpha-D-Glucose 6-phosphate. alpha-D-Glucose 6-phosphate <=> D-Fructose 6-phosphate (R13199, EC 5.3.1.9). Catalysed by glucose-6-phosphate isomerase: pgi (MPB2EB_1005).
Step 10: alpha-D-Glucose 6-phosphate <=> beta-D-Glucose 6-phosphate (R02739, EC 5.3.1.9). Catalysed by glucose-6-phosphate isomerase: pgi.

Further reactions
* D-Fructose 1,6-bisphosphate <=> D-Glyceraldehyde 3-phosphate. D-Fructose 1,6-bisphosphate <=> Glycerone phosphate + D-Glyceraldehyde 3-phosphate (R01068, EC 4.1.2.13). Catalysed by fructose-bisphosphate aldolase, class II: cbbA (MPB2EB_1355).
* D-Ribose 5-phosphate <=> 5-Phospho-alpha-D-ribose 1-diphosphate. ATP + D-Ribose 5-phosphate <=> AMP + 5-Phospho-alpha-D-ribose 1-diphosphate (R01049, EC 2.7.6.1). Catalysed by ribose-phosphate pyrophosphokinase: prs (MPB2EB_0567).
* D-Fructose 1,6-bisphosphate => D-Fructose 6-phosphate. D-Fructose 1,6-bisphosphate + H2O <=> D-Fructose 6-phosphate + Orthophosphate (R00762, EC 3.1.3.11). Catalysed by fructose-1,6-bisphosphatase I: fbp (MPB2EB_0548).
* alpha-D-Glucose 6-phosphate <=> beta-D-Fructose 6-phosphate (R02740, EC 5.3.1.9). Catalysed by glucose-6-phosphate isomerase: pgi.
* alpha-D-Ribose 1-phosphate <=> D-Ribose 5-phosphate (R01057, EC 5.4.2.2). Catalysed by phosphomannomutase / phosphoglucomutase: MPB2EB_1225.

Modules complete in this genome
* PRPP biosynthesis, ribose-5P => PRPP (M00005)
* Pentose phosphate pathway, non-oxidative phase, fructose-6P => ribose-5P (M00007)
